Carbohydrate-active enzymes of one genome, by CAZy family (locus or protein name [GenBank protein]).
Glycoside Hydrolases (GH) in 36 proteins; GlycosylTransferases (GT) in 41 proteins; Carbohydrate Esterases (CE) in 7 proteins; Carbohydrate-Binding Modules (CBM) in 21 proteins

GH1
  N5C46_12055 [UXH42485.1]
GH3
  N5C46_11350 (NagZ) [UXH46604.1]
  N5C46_17190 (BglX) [UXH43385.1]
GH4
  N5C46_17170 [UXH43381.1]
  N5C46_08485 [UXH46067.1]
GH13
  N5C46_16105 [UXH43206.1]
  N5C46_06735 [UXH45760.1]
  N5C46_22455 [UXH44350.1]
  N5C46_07600 [UXH45921.1]
  N5C46_16430 (TreC) [UXH43267.1]
  N5C46_17210 [UXH43389.1]
  N5C46_16150 [UXH43212.1]
GH16+CBM4+CBM4+CBM4
  N5C46_11595 [UXH46650.1]
GH23
  N5C46_06505 [UXH45714.1]
GH30
  N5C46_12050 [UXH42484.1]
GH32
  N5C46_10335 [UXH46413.1]
  N5C46_16160 [UXH43214.1]
  N5C46_19015 [UXH43730.1]
GH36
  N5C46_17145 [UXH43376.1]
GH38
  N5C46_16210 [UXH43224.1]
  N5C46_16145 [UXH43211.1]
GH42
  N5C46_17105 [UXH43368.1]
GH94
  N5C46_17185 [UXH43384.1]
GH130
  N5C46_16115 [UXH43208.1]
GH170
  N5C46_17020 [UXH43351.1]
  N5C46_08515 [UXH46073.1]
GH176
  N5C46_08835 [UXH46133.1]
GHnc
  N5C46_03490 [UXH45146.1]
  N5C46_02865 [UXH45030.1]
  N5C46_13545 [UXH42752.1]
GHnc+GT4
  N5C46_22750 [UXH44401.1]
GT2
  N5C46_04515 [UXH45334.1]
  N5C46_13565 [UXH42756.1]
  N5C46_16550 [UXH43290.1]
  N5C46_21555 [UXH44186.1]
  N5C46_01535 [UXH44779.1]
  N5C46_16335 [UXH43248.1]
  N5C46_13625 [UXH42768.1]
  N5C46_00330 [UXH44549.1]
  N5C46_03670 [UXH45177.1]
  N5C46_02165 [UXH44896.1]
  N5C46_10240 [UXH46394.1]
GT4
  N5C46_13570 [UXH42757.1]
  N5C46_00945 (BshA) [UXH44665.1]
  N5C46_16050 [UXH43195.1]
  N5C46_16060 [UXH43197.1]
  N5C46_04495 [UXH45330.1]
  N5C46_00645 [UXH44608.1]
  N5C46_13550 [UXH42753.1]
  N5C46_04485 [UXH45328.1]
  N5C46_13635 [UXH42770.1]
  N5C46_04505 [UXH45332.1]
  N5C46_13555 [UXH42754.1]
  N5C46_13630 [UXH42769.1]
  N5C46_16300 [UXH43241.1]
GT5
  N5C46_19210 (GlgA) [UXH43744.1]
GT27
  N5C46_04460 [UXH45323.1]
GT28
  N5C46_01555 [UXH44782.1]
GT32
  N5C46_13580 [UXH42759.1]
GT35
  N5C46_19215 [UXH43745.1]
GT51
  N5C46_18820 [UXH43694.1]
  N5C46_19775 [UXH43851.1]
  N5C46_01020 [UXH44680.1]
  N5C46_15445 [UXH43077.1]
GT108
  N5C46_16110 [UXH43207.1]
GT119
  N5C46_05400 (SpovE) [UXH45500.1]
  N5C46_05640 [UXH45547.1]
  N5C46_13355 [UXH42717.1]
GT122
  N5C46_13620 [UXH42767.1]
GTnc
  N5C46_16350 [UXH43251.1]
  N5C46_17460 (PseG) [UXH43437.1]
CE4
  N5C46_04705 [UXH45369.1]
  N5C46_09400 [UXH46237.1]
  N5C46_13770 (PdaB) [UXH42785.1]
  N5C46_11505 (PdaA) [UXH46633.1]
CE9
  N5C46_18980 (NagA) [UXH43723.1]
CE14
  N5C46_00940 (Bshb1) (fragment) [UXH46677.1]
CEnc
  N5C46_20540 [UXH43998.1]
CBM34+GH13
  N5C46_06755 [UXH45764.1]
CBM41+GH13+CBM41+CBM41+CBM48+GH13
  N5C46_16760 [UXH43330.1]
CBM50
  N5C46_21745 (SpoviD) [UXH44220.1]
  N5C46_13380 (SafA) [UXH46800.1]
  N5C46_18145 [UXH43567.1]
  N5C46_06040 [UXH45625.1]
  N5C46_04205 [UXH45275.1]
  N5C46_14885 [UXH42968.1]
  N5C46_03075 (SafA) [UXH45065.1]
  N5C46_00635 [UXH44606.1]
CBM50+CBM50
  N5C46_22815 [UXH44414.1]
  N5C46_00605 [UXH44600.1]
  N5C46_02885 [UXH45032.1]
CBM50+CBM50+CBM50
  N5C46_16460 [UXH43272.1]
CBM50+CBM50+CBM50+CBM50
  N5C46_15995 [UXH43184.1]
CBM50+CBM50+CBM50+GH18
  N5C46_07090 [UXH45829.1]
CBM50+CBM50+GH18
  N5C46_14590 [UXH42920.1]
CBM68+CBM48+GH13
  N5C46_19525 (PulA) [UXH43803.1]

The entry described above is Rossellomorea vietnamensis RL-WG62.